Pathway: Cornified envelope formation - Hirundo rustica (Barn swallow)
KEGG pathway hrt04382
Organism: Hirundo rustica (Barn swallow) (Eukaryotes > Animals > Birds > Passeriformes)
The steps and any description are KEGG's general ones. This genome's genes are matched to them by orthology.
Class: Organismal Systems > Development and regeneration

[Interactions and regulation (reference wiring, genes placed by orthology)]
  Ultra-long-chain omega-hydroxy fatty acid binds DSG2/120757216 [DSG4].

[Genes]
  SPTLC3 (120750544): serine palmitoyltransferase [K00654; EC 2.3.1.50]
  SPTLC2 (120754263): serine palmitoyltransferase [K00654; EC 2.3.1.50]
  SPTLC1 (120765529): serine palmitoyltransferase [K00654; EC 2.3.1.50]
  120764289: LOW QUALITY PROTEIN: lysosomal acid glucosylceramidase-like [K01201; EC 3.2.1.45]
  120764343: lysosomal acid glucosylceramidase-like [K01201; EC 3.2.1.45]
  FURIN (120758704): furin [K01349; EC 3.4.21.75]
  CAPN1 (120747629): calpain-1 [K01367; EC 3.4.22.52]
  CAPN11 (120750165): calpain-1 [K01367; EC 3.4.22.52]
  BLMH (120761408): bleomycin hydrolase [K01372; EC 3.4.22.40]
  120747992: protein-arginine deiminase [K01481; EC 3.5.3.15]
  PADI2 (120762223): protein-arginine deiminase [K01481; EC 3.5.3.15]
  HAL (120751979): histidine ammonia-lyase [K01745; EC 4.3.1.3]
  PPP2R2C (120752588): protein phosphatase 2, regulatory subunit B, gamma isoform X1 [K04354]
  PPP2R2D (120755692): serine/threonine-protein phosphatase 2A 55 kDa regulatory subunit B delta isoform isoform X1 [K04354]
  PPP2R2B (120759323): serine/threonine-protein phosphatase 2A 55 kDa regulatory subunit B beta isoform isoform X1 [K04354]
  PPP2R2A (120763994): serine/threonine-protein phosphatase 2A 55 kDa regulatory subunit B alpha isoform isoform X1 [K04354]
  PPP2CB (120752973): serine/threonine-protein phosphatase 2A catalytic subunit beta isoform [K04382; EC 3.1.3.16]
  PPP2CA (120759117): serine/threonine-protein phosphatase 2A catalytic subunit alpha isoform [K04382; EC 3.1.3.16]
  KDSR (120757723): 3-dehydrosphinganine reductase [K04708; EC 1.1.1.102]
  120760077: transglutaminase 3 [K05620; EC 2.3.2.13]
  ABCA12 (120755366): glucosylceramide transporter ABCA12 [K05646]
  TJP1 (120758914): tight junction protein ZO-1 isoform X1 [K05701]
  CLDN10 (120748970): claudin-10 isoform X1 [K06087]
  CLDN14 (120749155): claudin-14 [K06087]
  CLDN34 (120749502): claudin-34 [K06087]
  CLDN20 (120750321): claudin-20 [K06087]
  CLDN23 (120753186): claudin-23 [K06087]
  CLDN22 (120753447): claudin-22 [K06087]
  CLDN11 (120757033): claudin-11 [K06087]
  CLDN16 (120757284): claudin-16 [K06087]
  CLDN18 (120757304): claudin-18 isoform X1 [K06087]
  CLDN1 (120757337): claudin-1 [K06087]
  120757402: claudin-19-like [K06087]
  CLDN12 (120758758): claudin-12 [K06087]
  CLDN5 (120760354): claudin-5 [K06087]
  120761287: claudin-4-like [K06087]
  120761289: claudin-4-like [K06087]
  CLDN3 (120761327): LOW QUALITY PROTEIN: claudin-3 [K06087]
  CLDN2 (120762005): claudin-2 [K06087]
  CLDN19 (120762293): claudin-19 [K06087]
  120762319: claudin-16-like isoform X1 [K06087]
  CLDN25 (120762618): putative claudin-25 [K06087]
  120765414: claudin-8-like [K06087]
  120765506: claudin-8-like [K06087]
  OCLN (120748150): occludin [K06088]
  COL4A4 (120757321): collagen alpha-4(IV) chain isoform X3 [K06237]
  COL4A3 (120757322): collagen alpha-3(IV) chain [K06237]
  COL4A5 (120761951): collagen alpha-5(IV) chain [K06237]
  COL4A6 (120761953): collagen alpha-6(IV) chain isoform X1 [K06237]
  COL4A2 (120764857): collagen alpha-2(IV) chain [K06237]
  COL4A1 (120764865): collagen alpha-1(IV) chain [K06237]
  LAMA3 (120757457): laminin, alpha 3/5 [K06240]
  LAMA5 (120759952): laminin, alpha 3/5 [K06240]
  LAMB3 (120762820): laminin, beta 3 [K06244]
  LAMC2 (120756695): laminin, gamma 2 [K06246]
  ITGA6 (120754919): integrin alpha-6 isoform X1 [K06485]
  ITGB4 (120760928): integrin beta-4 isoform X1 [K06525]
  DSG2 (120763351): desmoglein-2 isoform X1 [K07597]
  120757216: desmoglein-1-like [K07599]
  120755972: desmocollin-1 [K07600]
  COL17A1 (120756189): collagen type XVII alpha [K07603]
  120763635: keratin, type I cytoskeletal 16-like [K07604]
  120763650: keratin, type I cytoskeletal 12-like [K07604]
  ST14 (120762634): suppressor of tumorigenicity protein 14 [K08670; EC 3.4.21.109]
  PCSK6 (120758835): proprotein convertase subtilisin/kexin type 6 [K08672; EC 3.4.21.-]
  SLC27A4 (120761813): long-chain fatty acid transport protein 4 [K08745; EC 6.2.1.-]
  JUP (120763835): junction plakoglobin [K10056]
  ELOVL1 (120756570): elongation of very long chain fatty acids protein 1 isoform X1 [K10247; EC 2.3.1.199]
  ELOVL4 (120750927): elongation of very long chain fatty acids protein 4 isoform X1 [K10249; EC 2.3.1.199]
  120752118: elongation of very long chain fatty acids protein 4-like [K10249; EC 2.3.1.199]
  DSP (120749578): desmoplakin isoform X1 [K10381]
  DST (120750892): dystonin [K10382]
  EVPL (120760909): envoplakin [K10383]
  PPL (120759900): periplakin [K10386]
  PKP1 (120762853): plakophilin 1 [K10387]
  120748083: plectin [K10388]
  PPP2R3B (120748744): serine/threonine-protein phosphatase 2A regulatory subunit B'' subunit beta isoform X1 [K11583]
  PPP2R3C (120754477): serine/threonine-protein phosphatase 2A regulatory subunit B'' subunit gamma isoform X1 [K11583]
  PPP2R3A (120757441): serine/threonine-protein phosphatase 2A regulatory subunit B'' subunit alpha isoform X1 [K11583]
  PPP2R5A (120750203): serine/threonine-protein phosphatase 2A 56 kDa regulatory subunit alpha isoform [K11584]
  PPP2R5D (120751298): serine/threonine-protein phosphatase 2A 56 kDa regulatory subunit delta isoform isoform X2 [K11584]
  PPP2R5E (120753646): serine/threonine-protein phosphatase 2A 56 kDa regulatory subunit epsilon isoform [K11584]
  PPP2R5C (120753660): serine/threonine-protein phosphatase 2A 56 kDa regulatory subunit gamma isoform isoform X1 [K11584]
  PKP2 (120752098): plakophilin-2 [K12642]
  ABHD5 (120750672): 1-acylglycerol-3-phosphate O-acyltransferase ABHD5 [K13699; EC 2.3.1.51]
  COL7A1 (120758366): collagen type VII alpha [K16628]
  PNPLA1 (120762871): omega-hydroxyceramide transacylase [K16813; EC 2.3.1.296]
  120762965: omega-hydroxyceramide transacylase [K16813; EC 2.3.1.296]
  120764546: hydroperoxy icosatetraenoate dehydratase/isomerase [K18684; EC 4.2.1.152, 5.4.4.7]
  120764359: protein S100-A7 [K21126]
  S100A1 (120764280): protein S100-A1 [K23758]
  S100A16 (120764296): protein S100-A16 [K23768]
  CERS3 (120758786): very-long-chain ceramide synthase / ultra-long-chain ceramide synthase [K24622; EC 2.3.1.297, 2.3.1.298]
  120762376: kazrin [K28344]
  PKP3 (120754494): plakophilin 3 [K28841]
